Organism: Phocoena sinus. Proteins placed by automatic annotation (unreviewed entries).

Sub-pathway: S-adenosylmethioninamine from S-adenosyl-L-methionine
Step 1 of 1: adenosylmethionine decarboxylase (EC 4.1.1.50). Genes: LOC116738872 (A0A8C9BHX5), AMD1 (A0A8C9C5C3)
  S-adenosyl-L-methionine + H(+) = S-adenosyl 3-(methylsulfanyl)propylamine + CO2 [RHEA:15981]

Pathway: S-adenosylmethioninamine biosynthesis (amine and polyamine biosynthesis) in Phocoena sinus.
